# Protein modification > phosphorylation > TKL protein kinase superfamily > protein kinase (LRR-VII)

Organism: Saccharum spontaneum
Source: MapMan bin assignment (PLAZA 5.0)

Genes assigned to this bin (24):
Sspon.01G0001660-1A, Sspon.01G0009060-1A, Sspon.01G0009060-1P, Sspon.01G0009060-2B, Sspon.01G0009060-3C, Sspon.01G0009060-4D, Sspon.01G0034420-2C, Sspon.03G0003700-1A, Sspon.03G0003760-4D, Sspon.04G0014400-1A, Sspon.04G0014400-1T, Sspon.04G0014400-2C, Sspon.04G0014400-3D, Sspon.04G0018150-1P, Sspon.04G0018170-3D, Sspon.04G0018180-1A, Sspon.04G0037570-1D, Sspon.05G0004920-1A, Sspon.05G0004920-2B, Sspon.07G0005680-1A, Sspon.07G0005680-3C, Sspon.08G0007700-1A, Sspon.08G0007700-2B, Sspon.08G0007700-3C

Identifier: 18.4.1.7
Parent bin: Protein modification > phosphorylation > TKL protein kinase superfamily
